2341084.3 (emmamglass/ProbioticsAndWomensHealth): Fluorobenzoate degradation
Organism: Mycobacterium attenuatum
3 reactions and 9 genes.
The model file names no subsystems; reactions are grouped by the subsystem or pathway that their identifiers have in BiGG, VMH, KEGG or MetaCyc, so a group may be only a fragment of its pathway.
The model names genes by KEGG entries, such as mkn:MKAN_04810. These are probably homologs, not this organism's own genes.

reaction | equation | compartment | EC | gene rule | PMID
5-fluoromuconolactone lactonohydrolase | 5-Fluoromuconolactone + H2O <-> F- + 2 H+ + Maleylacetate | cytosol | 3.1.1.45 | mkn:MKAN_04810 or tpx:Turpa_0281 or mkn:MKAN_01775 or arh:AHiyo8_61620 or mkn:MKAN_25070 or kal:KALB_5842 or mkn:MKAN_08250 | -
4-fluoromuconolactone lactonohydrolase | 4-Fluoromuconolactone + H2O <-> 2 H+ + F- + Maleylacetate | cytosol | 3.1.1.45 | mkn:MKAN_04810 or tpx:Turpa_0281 or mkn:MKAN_01775 or arh:AHiyo8_61620 or mkn:MKAN_25070 or kal:KALB_5842 or mkn:MKAN_08250 | -
3,5-dibromo-4-hydroxybenzamide hydro-lyase (nitrile-forming) | Bromoxynil + H2O <-> 3,5-Dibromo-4-hydroxybenzamide | cytosol | 4.2.1.84 | bbar:RHAL1_02254 or shy:SHJG_0832 | -

Genes: mkn:MKAN_04810, tpx:Turpa_0281, mkn:MKAN_01775, arh:AHiyo8_61620, mkn:MKAN_25070, kal:KALB_5842, mkn:MKAN_08250, bbar:RHAL1_02254, shy:SHJG_0832